Exchange and demand reactions in unclassified Intestinibacter (metagenomic species pangenome msp_0860)
Subsystem of Gut microbiome atlas model msp_0860, a genome-scale metabolic model of unclassified Intestinibacter (metagenomic species pangenome msp_0860). It holds 137 reactions.

Boundary reactions, boundary, both ways: Cl-; Cu2+; Mg; Ca2+; H2O; H2; Fe2+; fe3; L-Alanine; L-Arginine; L-Asparagine; L-Aspartate; L-Cysteine; L-Glutamate; L-Glutamine; L-Histidine; L-Isoleucine; L-Leucine; L-Lysine; L-Methionine; L-Phenylalanine; L-Threonine; L-Tryptophan; L-Tyrosine; L-Valine; Glycine; L-Proline; Mn2+; Co2+; Folate; H+; Zn2+; L-Serine.
Boundary reactions, boundary, closed by default: Sulfate; Nitrite; O2; H2S; Allantoin; Amylotriose; BIOT; Cytidine; Cytosine; D-Alanine; Deoxyguanosine; Deoxyinosine; Deoxyuridine; D-Serine; Glycerol; GSH; Guanine; Homocysteine; L-Inositol; Ornithine; PPi; XAN; 5'-Deoxyadenosine; BET; Calomide; Cbl; Citrate; Cys-Gly; Dulcose; Glycolaldehyde; Maltohexaose; Methanol; N-Acetyl-D-glucosamine; PM; Putrescine; Sorbitol; Spermidine; Taurine; Thiamin; Oxidized glutathione; Adenine; Nicotinamide; 4-Hydroxybenzoate; D-Glutamate; Siroheme; Menaquinone 7; 2-Demethylmenaquinone 8; Menaquinone 8; Ubiquinone-8; ABEE; Neu5Ac; Nicotinamide ribonucleotide; 1,2-Diacyl-sn-glycerol dioctadecanoyl; L-Fucose; Amylose; Melitose; H2O2; Sulfite.
Boundary reactions, boundary, leaves the system: NH3; Biomass; Butyrate; D-Lactate; Ethanol; Formate; L-Lactate; Propionate; CO2; Acetate; Succinate; (S,S)-2,3-Butanediol; Acetaldehyde; Choline; Acetoacetate; Formaldehyde; Fumarate; Isovaleric acid.
Boundary reactions, boundary, enters the system: Phosphate; D-Glucose; Adenosine; AMP; Deoxyadenosine; Deoxycytidine; D-Ribose; Heme; HYXN; Inosine; LACT; L-Arabinose; Maltose; Niacin; Pyridoxal; Riboflavin; Sucrose; Thymidine; Thyminose; Uracil; Uridine; PAN; D-Fructose; D-Mannose; beta D-Galactose; Starch; Melibiose; N2.